# RNA biosynthesis > transcriptional regulation > Homeobox  transcription factor superfamily > transcription factor (LD)

Organism: Trifolium pratense
Source: MapMan bin assignment (PLAZA 5.0)

Genes assigned to this bin (1):
- TPR.G9283

Identifier: 15.5.3.9
Parent bin: RNA biosynthesis > transcriptional regulation > Homeobox  transcription factor superfamily
